L-lysine biosynthesis via DAP pathway in Brevundimonas intermedia

Class: Amino-acid biosynthesis. Proteins placed by automatic annotation (unreviewed entries).

Sub-pathway: (S)-tetrahydrodipicolinate from L-aspartate
Step 1 of 4: aspartate kinase (EC 2.7.2.4). Genes: EGY25_07835 (A0A4Y9RWF8)
  L-aspartate + ATP = 4-phospho-L-aspartate + ADP [RHEA:23776]
Step 2 of 4: aspartate-semialdehyde dehydrogenase (EC 1.2.1.11). Genes: asd (EGY25_05265, A0A4Y9RZM7), asd (EGY25_05590, A0A4Y9RZT6)
  L-aspartate 4-semialdehyde + phosphate + NADP(+) = 4-phospho-L-aspartate + NADPH + H(+) [RHEA:24284]
Step 3 of 4: 4-hydroxy-tetrahydrodipicolinate synthase (EC 4.3.3.7). Genes: dapA (EGY25_16160, A0A4Y9RPF4)
  L-aspartate 4-semialdehyde + pyruvate = (2S,4S)-4-hydroxy-2,3,4,5-tetrahydrodipicolinate + H2O + H(+) [RHEA:34171]
Step 4 of 4: 4-hydroxy-tetrahydrodipicolinate reductase (EC 1.17.1.8). Genes: dapB (EGY25_07050, A0A4Y9RUC0)
  (S)-2,3,4,5-tetrahydrodipicolinate + NAD(+) + H2O = (2S,4S)-4-hydroxy-2,3,4,5-tetrahydrodipicolinate + NADH + H(+) [RHEA:35323]
  (S)-2,3,4,5-tetrahydrodipicolinate + NADP(+) + H2O = (2S,4S)-4-hydroxy-2,3,4,5-tetrahydrodipicolinate + NADPH + H(+) [RHEA:35331]

Sub-pathway: LL-2,6-diaminopimelate from (S)-tetrahydrodipicolinate (succinylase route)
Step 1 of 3: 2,3,4,5-tetrahydropyridine-2,6-dicarboxylate N-succinyltransferase (EC 2.3.1.117). Genes: dapD (EGY25_06295, A0A4Y9RWL7)
  (S)-2,3,4,5-tetrahydrodipicolinate + succinyl-CoA + H2O = (S)-2-succinylamino-6-oxoheptanedioate + CoA [RHEA:17325]
Step 3 of 3: succinyl-diaminopimelate desuccinylase (EC 3.5.1.18). Genes: dapE (EGY25_04895, A0A4Y9S225)
  N-succinyl-(2S,6S)-2,6-diaminopimelate + H2O = (2S,6S)-2,6-diaminopimelate + succinate [RHEA:22608]

Sub-pathway: DL-2,6-diaminopimelate from LL-2,6-diaminopimelate
Step 1 of 1: diaminopimelate epimerase (EC 5.1.1.7). Genes: dapF (EGY25_06675, A0A4Y9RS85)
  (2S,6S)-2,6-diaminopimelate = meso-2,6-diaminopimelate [RHEA:15393]

Sub-pathway: L-lysine from DL-2,6-diaminopimelate
Step 1 of 1: diaminopimelate decarboxylase (EC 4.1.1.20). Genes: lysA (EGY25_05465, A0A4Y9RZG4)
  meso-2,6-diaminopimelate + H(+) = L-lysine + CO2 [RHEA:15101]
